3-deoxy-D-manno-octulosonate biosynthesis in Methylorubrum populi BJ001

Class: Carbohydrate biosynthesis. Proteins placed by automatic annotation (unreviewed entries).

Sub-pathway: 3-deoxy-D-manno-octulosonate from D-ribulose 5-phosphate
Step 2 of 3: 3-deoxy-8-phosphooctulonate synthase (EC 2.5.1.55). Genes: kdsA (Mpop_2904, B1ZEJ5)
  D-arabinose 5-phosphate + phosphoenolpyruvate + H2O = 3-deoxy-alpha-D-manno-2-octulosonate-8-phosphate + phosphate [RHEA:14053]
